Pathway: Polyketide sugar unit biosynthesis - Venatoribacter cucullus
KEGG pathway vcw00523
Organism: Venatoribacter cucullus (Prokaryotes > Bacteria > other Gammaproteobacteria > Venatoribacter)
The steps and any description are KEGG's general ones. This genome's genes are matched to them by orthology.
Class: Metabolism > Metabolism of terpenoids and polyketides

dTDP-L-Rha biosynthesis, Glc-1P => dTDP-L-Rha (module M00793, partly present)
(1) D-Glucose 1-phosphate => dTDP-glucose. Reaction R02328. No gene is listed for this step.
(2) dTDP-glucose => dTDP-4-oxo-6-deoxy-D-glucose. dTDP-glucose <=> dTDP-4-oxo-6-deoxy-D-glucose + H2O (R06513, EC 4.2.1.46). Catalysed by dTDP-glucose 4,6-dehydratase: rfbB (GJQ55_03885).
(3) dTDP-4-oxo-6-deoxy-D-glucose <=> dTDP-4-dehydro-beta-L-rhamnose (R06514, EC 5.1.3.13). Catalysed by dTDP-4-dehydrorhamnose 3,5-epimerase: rfbC (GJQ55_03875).
(4) dTDP-4-dehydro-beta-L-rhamnose => dTDP-L-rhamnose. dTDP-L-rhamnose + NADP+ <=> dTDP-4-dehydro-beta-L-rhamnose + NADPH + H+ (R02777, EC 1.1.1.133). Catalysed by dTDP-4-dehydrorhamnose reductase: GJQ55_02815, rfbD (GJQ55_03880).
